Exopolysaccharide biosynthesis - Komagataeibacter europaeus
KEGG pathway keu00543
Organism: Komagataeibacter europaeus (Prokaryotes > Bacteria > Alphaproteobacteria > Komagataeibacter)
Derived from the reference map by orthology, which does not show that the pathway is active here.
Only part of this genome's gene assignments is listed here.
Class: Metabolism > Glycan biosynthesis and metabolism

Extracellular polysaccharides or exopolysaccharides (EPS) are diverse macromolecules synthesized by microorganisms and secreted into the surrounding environment. Major parts of biofilms for bacterial communities are formed by exopolysaccharides, such as colonic acid, alginate, Psl polysaccharide, poly-N-acetyl-glucosamine and vibrio polysaccharide. Other examples of EPSs include amylovoran and stewartan in plant-pathogenic bacteria, as well as industrially used xanthan.

Genes:
  cysE (S101446_02753): Serine O-acetyltransferase [K00640; EC 2.3.1.30]
  gumH (S101446_03152): GDP-mannose:cellobiosyl-diphosphopolyprenol alpha-mannosyltransferase [K13657; EC 2.4.1.252]
  gumK (S101446_03142): D-man-alpha-(1->3)-D-Glc-beta-(1->4)-D-Glc-alpha-1-diphosphoundecaprenol2-beta-glucuronyltransferase [K13659; EC 2.4.1.264]
  S101446_03149: Undecaprenyl-phosphate glucose phosphotransferase [K25887; EC 2.7.8.31]
  tagA (S101446_03150): beta-1,4-glucosyltransferase [K25888; EC 2.4.1.-]
  S101446_03156: hypothetical protein [K25892]
